One subsystem of AGORA2 Proteus vulgaris 08MAS1600, a genome-scale metabolic model of Proteus vulgaris 08MAS1600, version 2.01: 11 reactions and 9 genes.
Reactions are grouped by the subsystem they have in other AGORA2 strains.

1. ATP phosphoribosyltransferase, EC 2.4.2.17
   ATP + 5-Phospho-alpha-D-ribose 1-diphosphate → Diphosphate + 1-(5-Phosphoribosyl)-ATP  (cytoplasm)
   Genes: Proteus_vulgaris_08MAS1600__.RAST.CDS.1388
   MetaNetX MNXR68424

2. phosphoribosyl-ATP pyrophosphatase, EC 3.6.1.31
   H2O + 1-(5-Phosphoribosyl)-ATP → H+ + Diphosphate + 1-(5-Phosphoribosyl)-AMP  (cytoplasm)
   Genes: Proteus_vulgaris_08MAS1600__.RAST.CDS.1395 and Proteus_vulgaris_08MAS1600__.RAST.CDS.1395
   MetaNetX MNXR4426

3. phosphoribosyl-AMP cyclohydrolase, EC 3.5.4.19
   H2O + 1-(5-Phosphoribosyl)-AMP → 1-(5-Phosphoribosyl)-5-[(5-phosphoribosylamino)methylideneamino]imidazole-4-carboxamide  (cytoplasm)
   Genes: Proteus_vulgaris_08MAS1600__.RAST.CDS.1395 and Proteus_vulgaris_08MAS1600__.RAST.CDS.1395
   MetaNetX MNXR4424

4. 1-(5-phosphoribosyl)-5-[(5-phosphoribosylamino)methylideneamino)imidazole-4-carboxamide isomerase, EC 5.3.1.16
   1-(5-Phosphoribosyl)-5-[(5-phosphoribosylamino)methylideneamino]imidazole-4-carboxamide ⇌ 5-[(5-phospho-1-deoxyribulos-1-ylamino)methylideneamino]-1-(5-phosphoribosyl)imidazole-4-carboxamide  (cytoplasm)
   Genes: Proteus_vulgaris_08MAS1600__.RAST.CDS.1393
   MetaNetX MNXR4439

5. Imidazole-glycerol-3-phosphate synthase, EC 2.4.2.-
   L-glutamine + 5-[(5-phospho-1-deoxyribulos-1-ylamino)methylideneamino]-1-(5-phosphoribosyl)imidazole-4-carboxamide → 5-Amino-1-(5-Phospho-D-ribosyl)imidazole-4-carboxamide + D-erythro-1-(Imidazol-4-yl)glycerol 3-phosphate + L-glutamate + H+  (cytoplasm)
   Genes: Proteus_vulgaris_08MAS1600__.RAST.CDS.1394 and Proteus_vulgaris_08MAS1600__.RAST.CDS.1392
   MetaNetX MNXR31741

6. imidazoleglycerol-phosphate dehydratase, EC 4.2.1.19
   D-erythro-1-(Imidazol-4-yl)glycerol 3-phosphate → H2O + 3-(Imidazol-4-yl)-2-oxopropyl phosphate  (cytoplasm)
   Genes: Proteus_vulgaris_08MAS1600__.RAST.CDS.1391
   MetaNetX MNXR3090

7. Histidinol-phosphate aminotransferase (EC 2.6.1.9)
   2-Oxoglutarate + L-Histidinol phosphate ⇌ L-glutamate + 3-(Imidazol-4-yl)-2-oxopropyl phosphate  (cytoplasm)
   Genes: Proteus_vulgaris_08MAS1600__.RAST.CDS.1390 and unknown gene
   MetaNetX MNXR31722

8. histidinol-phosphatase, EC 3.1.3.15
   H2O + L-Histidinol phosphate → L-Histidinol + phosphate  (cytoplasm)
   Genes: Proteus_vulgaris_08MAS1600__.RAST.CDS.1391
   MetaNetX MNXR2969

9. L-histidinol:NAD+ oxidoreductase
   L-Histidinol + NAD+ ⇌ H+ + L-Histidinal + NADH  (cytoplasm)
   Genes: Proteus_vulgaris_08MAS1600__.RAST.CDS.1389
   MetaNetX MNXR58251

10. L-histidinal:NAD+ oxidoreductase
   H2O + L-Histidinal + NAD+ → 2 H+ + L-histidine + NADH  (cytoplasm)
   Genes: Proteus_vulgaris_08MAS1600__.RAST.CDS.1389
   MetaNetX MNXR59227

11. Imidazole Acetaldeyde Dehydrogenase, EC 1.2.1.3
   H2O + imidazole-4-acetaldehyde + NAD+ → 2 H+ + imidazol-4-ylacetate + NADH  (cytoplasm)
   Genes: Proteus_vulgaris_08MAS1600__.RAST.CDS.1827
   Rhea 31062; KEGG R04065; MetaNetX MNXR95745

Subsystem: Histidine metabolism